Organism: Populus trichocarpa
Source: MapMan bin assignment (PLAZA 5.0)

Genes assigned to this bin (2):
- LOC7463878 (protein LAS1)
- LOC7454880 (uncharacterized LOC7454880)

MapMan bin: Protein biosynthesis > ribosome biogenesis > rRNA biosynthesis > ITS2 rRNA removal > pre-rRNA cleavage factor (LAS1)
Identifier: 17.1.1.9.1
Parent bin: Protein biosynthesis > ribosome biogenesis > rRNA biosynthesis > ITS2 rRNA removal
